Organism: Frisingicoccus caecimuris. Proteins placed by automatic annotation (unreviewed entries).

Sub-pathway: prephenate from chorismate
Step 1 of 1: chorismate mutase (EC 5.4.99.5); prephenate dehydratase (EC 4.2.1.51). Genes: EV212_11326 (A0A4R2LTT3)
  chorismate = prephenate [RHEA:13897]
  prephenate + H(+) = 3-phenylpyruvate + CO2 + H2O [RHEA:21648]

Pathway: prephenate biosynthesis (metabolic intermediate biosynthesis) in Frisingicoccus caecimuris.
